Organism: Phyllobacterium sophorae. Proteins placed by automatic annotation (unreviewed entries).

Member: glucose-6-phosphate isomerase (EC 5.3.1.9). Genes: pgi (CU103_03235, A0A2P7BLN0)
  alpha-D-glucose 6-phosphate = beta-D-fructose 6-phosphate [RHEA:11816]
Member: triose-phosphate isomerase (EC 5.3.1.1). Genes: tpiA (CU103_16805, A0A2P7B9S0)
  D-glyceraldehyde 3-phosphate = dihydroxyacetone phosphate [RHEA:18585]
Member: phosphoenolpyruvate carboxykinase (ATP) (EC 4.1.1.49). Genes: pckA (CU103_01845, A0A2P7BL16)
  oxaloacetate + ATP = phosphoenolpyruvate + ADP + CO2 [RHEA:18617]
Member: pyruvate carboxylase (EC 6.4.1.1). Genes: pyc (CU103_00475, A0A2P7BKA6)
  hydrogencarbonate + pyruvate + ATP = oxaloacetate + ADP + phosphate + H(+) [RHEA:20844]

Pathway: gluconeogenesis (carbohydrate biosynthesis) in Phyllobacterium sophorae.
